One subsystem of EMBL GEMs Marinimicrobium agarilyticum DSM 16975, a genome-scale metabolic model of Marinimicrobium agarilyticum DSM 16975: 31 reactions and 26 genes.
The model file names no subsystems; reactions are grouped by the subsystem or pathway that their identifiers have in BiGG, VMH, KEGG or MetaCyc, so a group may be only a fragment of its pathway.

1. Arsenate reductase, EC 1.20.4.1
   Arsenate + 2 Reduced glutathione -> Arsenite + Oxidized glutathione + H2O  (cytosol)

2. Calcium / sodium antiporter (1:1)
   Calcium [cytosol] + Sodium [periplasm] <-> Sodium [cytosol] + Calcium [periplasm]
   Genes: WP_027329983.1

3. Chloride transport out via proton antiport (2:1) (periplasm)
   H+ [cytosol] + 2 Chloride [periplasm] -> 2 Chloride [cytosol] + H+ [periplasm]
   Genes: WP_027330499.1

4. Copper transport in via permease (no H+)
   Cu2+ [periplasm] -> Cu2+ [cytosol]

5. Magnesium (+2) transport in via diffusion
   Magnesium [periplasm] -> Magnesium [cytosol]
   Genes: WP_027329618.1

6. Magnesium (Mg+2) ABC transporter (ubtake, periplasm), EC 3.6.3.2
   ATP [cytosol] + H2O [cytosol] + Magnesium [periplasm] -> ADP [cytosol] + H+ [cytosol] + Magnesium [cytosol] + Phosphate [cytosol]
   Genes: WP_027328711.1

7. Manganese (Mn+2) transport out via proton antiport (periplasm)
   Mn2+ [cytosol] + H+ [periplasm] -> H+ [cytosol] + Mn2+ [periplasm]
   Genes: WP_051235028.1 or WP_084645966.1

8. Molybdate transport via ABC system (periplasm), EC 3.6.3.29
   ATP [cytosol] + H2O [cytosol] + Molybdate [periplasm] -> ADP [cytosol] + H+ [cytosol] + Molybdate [cytosol] + Phosphate [cytosol]
   Genes: WP_027328111.1 and WP_051234495.1 and WP_051235751.1

9. Sodium transport out via proton antiport (cytoplasm to periplasm)
   Sodium [cytosol] + H+ [periplasm] -> H+ [cytosol] + Sodium [periplasm]
   Genes: WP_051234907.1

10. Ammonia reversible transport (periplasm)
   Ammonium [periplasm] <-> Ammonium [cytosol]
   Genes: WP_027330897.1 (can also be spontaneous)

11. NO transport (diffusion)
   Nitric oxide [periplasm] <-> Nitric oxide [cytosol]
   Genes: none (spontaneous)

12. O2 transport via diffusion (periplasm)
   O2 [periplasm] <-> O2 [cytosol]
   Genes: none (spontaneous)

13. Phosphate transport via ABC system (uptake, periplasm), EC 3.6.3.27
   ATP [cytosol] + H2O [cytosol] + Phosphate [periplasm] -> ADP [cytosol] + H+ [cytosol] + 2 Phosphate [cytosol]
   Genes: WP_027329588.1 and WP_027329589.1 and WP_027329590.1 and WP_084645824.1

14. Salmochelin S4 Fe III transport via ABC system periplasm
   ATP [cytosol] + H2O [cytosol] + Salmochelin-S4-Fe-III [periplasm] -> ADP [cytosol] + H+ [cytosol] + Phosphate [cytosol] + Salmochelin-S4-Fe-III [cytosol]

15. Salmochelin S4 Fe III reduction Fe III unloading
   Reduced FMN + 2 Salmochelin-S4-Fe-III -> 2 Fe2+ + FMN + 2 H+ + 2 Salmochelin-S4  (cytosol)

16. Iron (Fe+2) transport out via proton antiport (periplasm)
   Fe2+ [cytosol] + H+ [periplasm] -> H+ [cytosol] + Fe2+ [periplasm]
   Genes: WP_051235028.1

17. Salmochelin S4 transport secretion periplasm
   H+ [periplasm] + Salmochelin-S4 [periplasm] -> H+ [cytosol] + Salmochelin-S4 [extracellular space]

18. Sulfate transport in via proton symport (periplasm to cytoplasm)
   H+ [periplasm] + Sulfate [periplasm] -> H+ [cytosol] + Sulfate [cytosol]
   Genes: WP_036188958.1

19. Sulfate transport via ABC system (periplasm), EC 3.6.3.25
   ATP [cytosol] + H2O [cytosol] + Sulfate [periplasm] -> ADP [cytosol] + H+ [cytosol] + Phosphate [cytosol] + Sulfate [cytosol]
   Genes: WP_027328111.1 and WP_051234495.1 and WP_051235751.1

20. Cadmium (Cd+2) transport out via proton antiport (periplasm)
   Cadmium [cytosol] + H+ [periplasm] -> H+ [cytosol] + Cadmium [periplasm]
   Genes: WP_051235028.1 or WP_084645966.1

21. Cadmium (+2) transport in via permease (no H+)
   Cadmium [periplasm] -> Cadmium [cytosol]

22. Cobalt (Co+2) transport out via proton antiport (periplasm)
   Co2+ [cytosol] + H+ [periplasm] -> H+ [cytosol] + Co2+ [periplasm]
   Genes: WP_051235028.1 or WP_084645966.1

23. Cobalt transport in via permease (no H+)
   Co2+ [periplasm] -> Co2+ [cytosol]
   Genes: WP_027329618.1

24. Potassium transport in via proton symport (periplasm)
   H+ [periplasm] + Potassium [periplasm] -> H+ [cytosol] + Potassium [cytosol]
   Genes: WP_027329808.1 or WP_051235719.1 or (WP_027329807.1 and WP_027329808.1)

25. Potassium transport out via proton antiport (periplasm)
   Potassium [cytosol] + H+ [periplasm] -> H+ [cytosol] + Potassium [periplasm]
   Genes: WP_027329294.1 or WP_036187626.1

26. Nickle (Ni+2) transport out via proton antiport (periplasm)
   Nickel [cytosol] + H+ [periplasm] -> H+ [cytosol] + Nickel [periplasm]
   Genes: WP_051235028.1 or WP_084645966.1

27. Nickel (+2) transport in via permease (no H+)
   Nickel [periplasm] -> Nickel [cytosol]
   Genes: WP_027329618.1

28. Nitrite transport in via proton symport, reversible (periplasm)
   H+ [periplasm] + Nitrite [periplasm] <-> H+ [cytosol] + Nitrite [cytosol]
   Genes: WP_027329411.1

29. Nitrate transport in via nitrite antiport (periplasm)
   Nitrite [cytosol] + Nitrate [periplasm] -> Nitrate [cytosol] + Nitrite [periplasm]
   Genes: WP_027329410.1 or WP_027329411.1

30. Zinc (Zn+2) transport out via proton antiport (periplasm)
   Zinc [cytosol] + H+ [periplasm] -> H+ [cytosol] + Zinc [periplasm]
   Genes: WP_051235028.1 or WP_084645966.1

31. Zinc (Zn+2) transport via ABC system (periplasm), EC 3.6.3.5
   ATP [cytosol] + H2O [cytosol] + Zinc [periplasm] -> ADP [cytosol] + H+ [cytosol] + Phosphate [cytosol] + Zinc [cytosol]
   Genes: WP_027328134.1 and WP_027328135.1 and WP_051234501.1

Subsystem: Inorganic Ion Transport and Metabolism